Pathway: Riboflavin metabolism - Flavobacterium covae
KEGG pathway fcv00740
Organism: Flavobacterium covae (Prokaryotes > Bacteria > Bacteroidota > Flavobacterium)
The steps and any description are KEGG's general ones. This genome's genes are matched to them by orthology.
Class: Metabolism > Metabolism of cofactors and vitamins

Riboflavin biosynthesis, plants and bacteria, GTP => riboflavin/FMN/FAD (module M00125, partly present):
1) GTP => 2,5-Diamino-6-(5-phospho-D-ribosylamino)pyrimidin-4(3H)-one. GTP + 4 H2O <=> Formate + 2,5-Diamino-6-(5-phospho-D-ribosylamino)pyrimidin-4(3H)-one + 2 Orthophosphate (R00425, EC 3.5.4.25). Catalysed by 3,4-dihydroxy 2-butanone 4-phosphate synthase / GTP cyclohydrolase II: AWN65_04035.
2) 2,5-Diamino-6-(5-phospho-D-ribosylamino)pyrimidin-4(3H)-one => 5-Amino-6-(5'-phosphoribosylamino)uracil. 2,5-Diamino-6-(5-phospho-D-ribosylamino)pyrimidin-4(3H)-one + H2O <=> 5-Amino-6-(5'-phosphoribosylamino)uracil + Ammonia (R03459, EC 3.5.4.26). Catalysed by diaminohydroxyphosphoribosylaminopyrimidine deaminase / 5-amino-6-(5-phosphoribosylamino)uracil reductase: AWN65_08985.
3) 5-Amino-6-(5'-phosphoribosylamino)uracil => 5-Amino-6-(5'-phospho-D-ribitylamino)uracil. 5-Amino-6-(5'-phospho-D-ribitylamino)uracil + NADP+ <=> 5-Amino-6-(5'-phosphoribosylamino)uracil + NADPH + H+ (R03458, EC 1.1.1.193). Catalysed by diaminohydroxyphosphoribosylaminopyrimidine deaminase / 5-amino-6-(5-phosphoribosylamino)uracil reductase: AWN65_08985.
4) 5-Amino-6-(5'-phospho-D-ribitylamino)uracil => 5-Amino-6-(1-D-ribitylamino)uracil. Reaction R07280. No gene is listed for this step.
5) New starting compound: D-Ribulose 5-phosphate => L-3,4-Dihydroxybutan-2-one 4-phosphate. D-Ribulose 5-phosphate <=> L-3,4-Dihydroxybutan-2-one 4-phosphate + Formate (R07281, EC 4.1.99.12). Catalysed by 3,4-dihydroxy 2-butanone 4-phosphate synthase / GTP cyclohydrolase II: AWN65_04035.
6) 5-Amino-6-(1-D-ribitylamino)uracil + L-3,4-Dihydroxybutan-2-one 4-phosphate => 6,7-Dimethyl-8-(D-ribityl)lumazine. 5-Amino-6-(1-D-ribitylamino)uracil + L-3,4-Dihydroxybutan-2-one 4-phosphate <=> 6,7-Dimethyl-8-(D-ribityl)lumazine + 2 H2O + Orthophosphate (R04457, EC 2.5.1.78). Catalysed by 6,7-dimethyl-8-ribityllumazine synthase: AWN65_08290.
7) 6,7-Dimethyl-8-(D-ribityl)lumazine => Riboflavin. 2 6,7-Dimethyl-8-(D-ribityl)lumazine <=> Riboflavin + 5-Amino-6-(1-D-ribitylamino)uracil (R00066, EC 2.5.1.9). Catalysed by riboflavin synthase: AWN65_00455.
8) Riboflavin => FMN. ATP + Riboflavin <=> ADP + FMN (R00549, EC 2.7.1.26). Catalysed by riboflavin kinase / FMN adenylyltransferase: AWN65_12700.
9) FMN => FAD. ATP + FMN <=> Diphosphate + FAD (R00161, EC 2.7.7.2). Catalysed by riboflavin kinase / FMN adenylyltransferase: AWN65_12700.

Further reactions:
- Reduced FMN => Dimethylbenzimidazole. Reduced FMN + Oxygen <=> Dimethylbenzimidazole + D-Erythrose 4-phosphate + H2O (R09083, EC 1.13.11.79). Catalysed by 5,6-dimethylbenzimidazole synthase: AWN65_05220.
